Pathway: Novobiocin biosynthesis - Vibrio tarriae
KEGG pathway vti00401
Organism: Vibrio tarriae (Prokaryotes > Bacteria > other Gammaproteobacteria > Vibrio)
Genes are placed on KEGG's reference pathway by orthology. The organism may not use every step.
Class: Metabolism > Biosynthesis of other secondary metabolites

Reactions:
L-Tyrosine <=> 3-(4-Hydroxyphenyl)pyruvate. L-Tyrosine + 2-Oxoglutarate <=> 3-(4-Hydroxyphenyl)pyruvate + L-Glutamate (R00734, EC 2.6.1.1, 2.6.1.9). Catalysed by aspartate aminotransferase: CEQ48_05205; histidinol-phosphate aminotransferase: CEQ48_13090.
Prephenate => 3-(4-Hydroxyphenyl)pyruvate. Prephenate + NAD+ <=> 3-(4-Hydroxyphenyl)pyruvate + CO2 + NADH + H+ (R01728, EC 1.3.1.12). Catalysed by chorismate mutase / prephenate dehydrogenase: tyrA (CEQ48_15390).

Compounds on the reference map, across all species:
L-Tyrosine; L-Proline; Prephenate; 3-(4-Hydroxyphenyl)pyruvate; Coumermycin A1; Novobiocin; Clorobiocin; 3-Dimethylallyl-4-hydroxyphenylpyruvate; 3-Dimethylallyl-4-hydroxymandelic acid; 3-Dimethylallyl-4-hydroxybenzoate; 3-Dimethylallyl-4-hydroxybenzaldehyde; 3-Dimethylallyl-beta-hydroxy-L-tyrosyl-[pcp]; L-Tyrosyl-[pcp]; beta-Hydroxy-L-tyrosyl-[pcp]; beta-Keto-L-tyrosyl-[pcp]; 2-Hydroxy-beta-keto-L-tyrosyl-[pcp]; 3-Amino-4,7-dihydroxycoumarin; 3-Amino-4,7-dihydroxy-8-chlorocoumarin; L-Prolyl-[pcp]; Chlorobiocic acid; Novclobiocin 105; Novclobiocin 104; Novobiocic acid; Demethyldecarbamoylnovobiocin; Decarbamoylnovobiocin; 3-Methylpyrrole-2,4-dicarboxylic acid; Coumermic acid; Coumermycin D; dTDP-5-dimethyl-L-lyxose; Pyrrole-2-carbonyl-[pcp]; 8-Demethylnovobiocic acid; 5-[[(4,7-Dihydroxy-2-oxo-2H-1-benzopyran-3-yl)amino]carbonyl]-4-methyl-1H-pyrrole-3-carboxylate

Related pathways:
Arginine and proline metabolism; Phenylalanine, tyrosine and tryptophan biosynthesis; Polyketide sugar unit biosynthesis
